# beta-Alanine metabolism - Cobetia amphilecti
KEGG pathway camh00410
Organism: Cobetia amphilecti (Prokaryotes > Bacteria > other Gammaproteobacteria > Cobetia)
Genes are placed on KEGG's reference pathway by orthology. The organism may not use every step.
Class: Metabolism > Metabolism of other amino acids

[Pyrimidine degradation, uracil => beta-alanine, thymine => 3-aminoisobutanoate (module M00046, complete in this genome)]
1. Uracil <=> 5,6-Dihydrouracil. 5,6-Dihydrouracil + NAD+ <=> Uracil + NADH + H+ (R00977, EC 1.3.1.1). Catalysed by dihydropyrimidine dehydrogenase (NAD+) subunit PreT: LCW13_02165; dihydropyrimidine dehydrogenase (NAD+) subunit PreA: preA (LCW13_02160).
2. 5,6-Dihydrouracil <=> 3-Ureidopropionate. 5,6-Dihydrouracil + H2O <=> 3-Ureidopropionate (R02269, EC 3.5.2.2). Catalysed by dihydropyrimidinase: hydA (LCW13_02170).
3. 3-Ureidopropionate <=> beta-Alanine. 3-Ureidopropionate + H2O <=> beta-Alanine + CO2 + Ammonia (R00905, EC 3.5.1.6). Catalysed by beta-ureidopropionase: LCW13_02175; beta-ureidopropionase / N-carbamoyl-L-amino-acid hydrolase: LCW13_07735, LCW13_09480.
4. New starting compound: Thymine => (R)-5,6-Dihydrothymine. (R)-5,6-Dihydrothymine + NAD+ <=> Thymine + NADH + H+ (R11026, EC 1.3.1.1). Catalysed by dihydropyrimidine dehydrogenase (NAD+) subunit PreT: LCW13_02165; dihydropyrimidine dehydrogenase (NAD+) subunit PreA: preA.
5. (R)-5,6-Dihydrothymine => (R)-3-Ureidoisobutyrate. (R)-5,6-Dihydrothymine + H2O <=> (R)-3-Ureidoisobutyrate (R03055, EC 3.5.2.2). Catalysed by dihydropyrimidinase: hydA.
6. (R)-3-Ureidoisobutyrate => (R)-3-Amino-2-methylpropanoate. (R)-3-Ureidoisobutyrate + H2O <=> (R)-3-Amino-2-methylpropanoate + CO2 + Ammonia (R04666, EC 3.5.1.6). Catalysed by beta-ureidopropionase: LCW13_02175; beta-ureidopropionase / N-carbamoyl-L-amino-acid hydrolase: LCW13_07735, LCW13_09480.

[Further reactions]
* Propenoyl-CoA <=> 3-Hydroxypropionyl-CoA. 3-Hydroxypropionyl-CoA <=> Propenoyl-CoA + H2O (R03045, EC 4.2.1.17). Catalysed by 3-hydroxyacyl-CoA dehydrogenase / enoyl-CoA hydratase / 3-hydroxybutyryl-CoA epimerase / enoyl-CoA isomerase: fadB (LCW13_03070).
* 3-Oxopropanoate => Acetyl-CoA. 3-Oxopropanoate + CoA + NAD+ <=> Acetyl-CoA + CO2 + NADH + H+ (R00705, EC 1.2.1.18, 1.2.1.27). Catalysed by malonate-semialdehyde dehydrogenase (acetylating) / methylmalonate-semialdehyde dehydrogenase: LCW13_06955, LCW13_07620, LCW13_10555, LCW13_12495.
* 3-Oxopropanoate => Acetyl-CoA. 3-Oxopropanoate + CoA + NADP+ <=> Acetyl-CoA + CO2 + NADPH + H+ (R00706, EC 1.2.1.18). Catalysed by malonate-semialdehyde dehydrogenase (acetylating) / methylmalonate-semialdehyde dehydrogenase: LCW13_06955, LCW13_07620, LCW13_10555, LCW13_12495.
* 3-Oxopropanoate <=> beta-Alanine. L-Alanine + 3-Oxopropanoate <=> Pyruvate + beta-Alanine (R00907, EC 2.6.1.18). Catalysed by beta-alanine--pyruvate transaminase: LCW13_07625.
* beta-Alanine <=> 3-Oxopropanoate. beta-Alanine + 2-Oxoglutarate <=> 3-Oxopropanoate + L-Glutamate (R00908, EC 2.6.1.19). Catalysed by 4-aminobutyrate aminotransferase / (S)-3-amino-2-methylpropionate transaminase / 5-aminovalerate transaminase: gabT (LCW13_09395).
* beta-Alanine => Pantothenate. ATP + (R)-Pantoate + beta-Alanine <=> AMP + Diphosphate + Pantothenate (R02473, EC 6.3.2.1). Catalysed by pantoate--beta-alanine ligase: panC (LCW13_00890).
* L-Aspartate => beta-Alanine. L-Aspartate <=> beta-Alanine + CO2 (R00489, EC 4.1.1.11). Catalysed by aspartate 1-decarboxylase: LCW13_00885.
* 3-Aminopropanal => beta-Alanine. 3-Aminopropanal + NAD+ + H2O <=> beta-Alanine + NADH + H+ (R00904, EC 1.2.1.3). Catalysed by aldehyde dehydrogenase (NAD+): LCW13_07050, LCW13_10295.
* 4-Aminobutyraldehyde => 4-Aminobutanoate. 4-Aminobutyraldehyde + NAD+ + H2O <=> 4-Aminobutanoate + NADH + H+ (R02549, EC 1.2.1.3). Catalysed by aldehyde dehydrogenase (NAD+): LCW13_07050, LCW13_10295.

[Modules complete in this genome]
* Pyrimidine degradation, uracil => beta-alanine, thymine => 3-aminoisobutanoate (M00046)
